Organism: Medicago truncatula
Source: MapMan bin assignment (PLAZA 5.0)

Genes assigned to this bin (1):
- Medtr4g094100

MapMan bin: Coenzyme metabolism > phylloquinone biosynthesis > 1,4-dihydroxy-2-naphtoate-phytyltransferase (MenA/ABC4)
Identifier: 7.14.7
Parent bin: Coenzyme metabolism > phylloquinone biosynthesis
